Organism: Qipengyuania vulgaris. Proteins placed by automatic annotation (unreviewed entries).

Member: thymidylate synthase (EC 2.1.1.45). Genes: thyA (GRI69_01060, A0A844XLG3)
  dUMP + (6R)-5,10-methylene-5,6,7,8-tetrahydrofolate = 7,8-dihydrofolate + dTMP [RHEA:12104]

Pathway: dTTP biosynthesis (pyrimidine metabolism) in Qipengyuania vulgaris.
